LPS core biosynthesis in Humitalea rosea

Class: Bacterial outer membrane biogenesis. Proteins placed by automatic annotation (unreviewed entries).

Member: lipid IVA 3-deoxy-D-manno-octulosonic acid transferase (EC 2.4.99.12). Genes: C8P66_107157 (A0A2W7IJK6)
  lipid IVA (E. coli) + CMP-3-deoxy-beta-D-manno-octulosonate = alpha-Kdo-(2->6)-lipid IVA (E. coli) + CMP + H(+) [RHEA:28066]
